One subsystem of Gut microbiome atlas model msp_0948, a genome-scale metabolic model of unclassified Prevotella (metagenomic species pangenome msp_0948): 3 reactions.
The model file names no subsystems; reactions are grouped by the subsystem or pathway that their identifiers have in BiGG, VMH, KEGG or MetaCyc, so a group may be only a fragment of its pathway.

reaction | equation | compartment | EC | gene rule | PMID
L-Aspartate 1-carboxy-lyase | L-Aspartate + H+ -> CO2 + beta-Alanine | cytosol | 4.1.1.11, 4.1.1.15 | - | -
(R)-Pantoate:beta-alanine ligase (AMP-forming) | ATP + beta-Alanine + Pantoate -> PPi + AMP + PAN | cytosol | 6.3.2.1 | - | -
Propanoyl-CoA:(acceptor) 2,3-oxidoreductase | Acrylyl-CoA + FADH2 -> FAD + Propionyl-CoA | cytosol | 1.3.99.3 | - | -

Subsystem: beta-Alanine metabolism